Organism: Sedimentitalea nanhaiensis. Proteins placed by automatic annotation (unreviewed entries).

Sub-pathway: N(2)-acetyl-L-ornithine from L-glutamate
Step 1 of 4: amino-acid N-acetyltransferase (EC 2.3.1.1); glutamate N-acetyltransferase (EC 2.3.1.35). Genes: argJ (SAMN05216236_11551, A0A1I7C9A5)
  L-glutamate + acetyl-CoA = N-acetyl-L-glutamate + CoA + H(+) [RHEA:24292]
  N(2)-acetyl-L-ornithine + L-glutamate = N-acetyl-L-glutamate + L-ornithine [RHEA:15349]
Step 2 of 4: acetylglutamate kinase (EC 2.7.2.8). Genes: argB (SAMN05216236_1187, A0A1I7CMR5)
  N-acetyl-L-glutamate + ATP = N-acetyl-L-glutamyl 5-phosphate + ADP [RHEA:14629]
Step 3 of 4: N-acetyl-gamma-glutamyl-phosphate reductase (EC 1.2.1.38). Genes: argC (SAMN05216236_10953, A0A1I7BAU5)
  N-acetyl-L-glutamate 5-semialdehyde + phosphate + NADP(+) = N-acetyl-L-glutamyl 5-phosphate + NADPH + H(+) [RHEA:21588]
Step 4 of 4: acetylornithine transaminase (EC 2.6.1.11). Genes: argD (SAMN05216236_12620, A0A1I7DD65)
  N(2)-acetyl-L-ornithine + 2-oxoglutarate = N-acetyl-L-glutamate 5-semialdehyde + L-glutamate [RHEA:18049]

Sub-pathway: carbamoyl phosphate from bicarbonate
Step 1 of 1: carbamoyl-phosphate synthase (glutamine-hydrolyzing) (EC 6.3.5.5). Genes: carA (SAMN05216236_102178, A0A1I6YF52)
  hydrogencarbonate + L-glutamine + 2 ATP + H2O = carbamoyl phosphate + L-glutamate + 2 ADP + phosphate + 2 H(+) [RHEA:18633]
  L-glutamine + H2O = L-glutamate + NH4(+) [RHEA:15889]
Step 1 of 1: carbamoyl-phosphate synthase (glutamine-hydrolyzing) (EC 6.3.5.5); carbamoyl-phosphate synthase (ammonia) (EC 6.3.4.16). Genes: carB (SAMN05216236_11649, A0A1I7CEW0)
  hydrogencarbonate + L-glutamine + 2 ATP + H2O = carbamoyl phosphate + L-glutamate + 2 ADP + phosphate + 2 H(+) [RHEA:18633]
  hydrogencarbonate + NH4(+) + 2 ATP = carbamoyl phosphate + 2 ADP + phosphate + 2 H(+) [RHEA:18029]

Sub-pathway: L-arginine from L-ornithine and carbamoyl phosphate
Step 2 of 3: argininosuccinate synthase (EC 6.3.4.5). Genes: argG (SAMN05216236_13228, A0A1I7DQC1)
  L-citrulline + L-aspartate + ATP = 2-(N(omega)-L-arginino)succinate + AMP + diphosphate + H(+) [RHEA:10932]
Step 3 of 3: argininosuccinate lyase (EC 4.3.2.1). Genes: argH (SAMN05216236_11888, A0A1I7CPV7)
  2-(N(omega)-L-arginino)succinate = fumarate + L-arginine [RHEA:24020]

Pathway: L-arginine biosynthesis (amino-acid biosynthesis) in Sedimentitalea nanhaiensis.
